SNAP25: predicted functional interactions
Reactome functional interaction network. Organism: Homo sapiens.

SNAP25 has a predicted functional interaction (classifier score) with APP (0.91), CPLX2 (0.97), ITSN1 (0.94), NAPA (0.96), NSF (0.92), PRRT2 (0.91), SCAMP1 (0.91), SNAP29 (0.92), SNAPIN (0.95), SNCA (0.91), SRCIN1 (0.91), STX11 (0.95), STX12 (0.95), STX19 (0.95), STX1B (0.97), STX2 (0.95), STX3 (0.95), STX4 (0.95), STX7 (0.89), STXBP5 (0.90), SYT3 (0.94), VAMP3 (0.91).